Organism: Bugula neritina. Proteins placed by automatic annotation (unreviewed entries).

Member: thymidylate synthase (EC 2.1.1.45). Genes: EB796_021299 (A0A7J7J414)
  dUMP + (6R)-5,10-methylene-5,6,7,8-tetrahydrofolate = 7,8-dihydrofolate + dTMP [RHEA:12104]

Pathway: dTTP biosynthesis (pyrimidine metabolism) in Bugula neritina.
